Organism: Zea mays CML247
Source: MaizeGDB_E2P2_CML247 E2P2 pathway table (computationally predicted pathway/genome database)
The source copy stores no step order; order and directions below are inferred from shared metabolites.

Reaction steps:
1. L-tryptophan + 2-oxoglutarate <=> (indol-3-yl)pyruvate + L-glutamate (EC 2.6.1.27)
   enzyme: tryptophan transaminase, encoded by Zm00023ab051500, Zm00023ab125520, Zm00023ab126120, Zm00023ab141250, Zm00023ab290480, Zm00023ab292210, Zm00023ab346680, Zm00023ab346980
2. (indol-3-yl)pyruvate + NADPH + dioxygen + H+ => (indol-3-yl)acetate + CO2 + NADP+ + H2O (EC 1.14.13.168)
   enzyme: indole-3-pyruvate monooxygenase, encoded by Zm00023ab005540, Zm00023ab031470, Zm00023ab032290, Zm00023ab091710, Zm00023ab099800, Zm00023ab101120, Zm00023ab101130, Zm00023ab122600, Zm00023ab139170, Zm00023ab162760, Zm00023ab173040, Zm00023ab173050, Zm00023ab173060, Zm00023ab229060, Zm00023ab272630, Zm00023ab300080, Zm00023ab315160, Zm00023ab342580, Zm00023ab372970, Zm00023ab407190, Zm00023ab420950, Zm00023ab431830
3. (E)-indol-3-ylacetaldoxime => (indole-3-yl)acetonitrile + H2O (EC 4.8.1.3)
   enzyme: indoleacetaldoxime dehydratase, encoded by Zm00023ab349310, Zm00023ab349320
4. (indole-3-yl)acetonitrile + 2 H2O => (indol-3-yl)acetate + ammonium (EC 3.5.5.1)
   enzyme: nitrilase, encoded by Zm00023ab190900, Zm00023ab255810, Zm00023ab421050
5. (indol-3-yl)acetamide + H2O => (indol-3-yl)acetate + ammonium (EC 3.5.1.4)
   enzyme: amidase, encoded by Zm00023ab056430, Zm00023ab112660, Zm00023ab222580, Zm00023ab262820

Genes (39): Zm00023ab051500, Zm00023ab125520, Zm00023ab126120, Zm00023ab141250, Zm00023ab290480, Zm00023ab292210, Zm00023ab346680, Zm00023ab346980, Zm00023ab005540, Zm00023ab031470, Zm00023ab032290, Zm00023ab091710, Zm00023ab099800, Zm00023ab101120, Zm00023ab101130, Zm00023ab122600, Zm00023ab139170, Zm00023ab162760, Zm00023ab173040, Zm00023ab173050, Zm00023ab173060, Zm00023ab229060, Zm00023ab272630, Zm00023ab300080, Zm00023ab315160, Zm00023ab342580, Zm00023ab372970, Zm00023ab407190, Zm00023ab420950, Zm00023ab431830, Zm00023ab349310, Zm00023ab349320, Zm00023ab190900, Zm00023ab255810, Zm00023ab421050, Zm00023ab056430, Zm00023ab112660, Zm00023ab222580, Zm00023ab262820

Pathway name: indole-3-acetate biosynthesis II

Identifier: PWY-581
Synonyms: auxin biosynthesis; indole-3-acetic acid biosynthesis; IAA de novo synthesis; IAA biosynthesis II
Pathway class: Auxin Biosynthesis
Linked pathways: (1S,2R)-1-C-(indol-3-yl)glycerol 3-phosphate -> L-tryptophan biosynthesis
Evidence in the reference record: experimental
References: PMID 18394997, 18394996, 11209081, 11069706, 8234297

Summary (from the reference record of this pathway):
The phytohormone family of auxins regulates many plant biological processes including cell division, elongation, differentiation, root initiation, tropic responses, flowering, fruit ripening, and senescence [PMID 15749753]. Indole-3-acetic acid (IAA) is the most abundant natural plant auxin. Several tryptophan-dependent pathways have been proposed for the biosynthesis of IAA in plants over the years. While it is now believed that the main pathway consists of only two steps (see indole-3-acetate biosynthesis I), this diagram describes the various other proposals and observations. In addition, acumulation of IAA in Arabidopsis mutants which have tryptophan synthesis blocked at different steps suggests that IAA can be synthesized by a tryptophan independent route. Indole-3-glycerol phosphate is the branching point of the tryptophan independent route [PMID 8234297, 11069706]. IAA can be conjugated to a number of amino acids and other functional groups (see superpathway of indole-3-acetate conjugate biosynthesis). In some cases, these conjugates can be cleaved to release free IAA as well (see indole-3-acetate activation I and indole-3-acetate activation II). Some bacterial plant pathogens, such as Agrobacteria, which carry IAA biosynthesis enzymes on the Ti-plasmid, also produce IAA in a different pathway. One such pathway includes the connversion of tryptophan to indoleacetamide (IAM) and then to IAA through the activity of an IAM hydrolase (see indole-3-acetate biosynthesis III (bacteria) and indole-3-acetate biosynthesis IV (bacteria)). Although the full bacterial pathway is not present in plants, IAM and IAM hydrolase activity have been detected in Arabidopsis thaliana and a number of other plant species, including rice, wheat, and pea (see references in [PMID 17555521].
